EMBL GEMs Aquiflexum balticum DSM 16537: Lipids
Organism: Aquiflexum balticum DSM 16537
7 reactions and 7 genes.
The model file names no subsystems; reactions are grouped by the subsystem or pathway that their identifiers have in BiGG, VMH, KEGG or MetaCyc, so a group may be only a fragment of its pathway.

reaction | equation | compartment | EC | gene rule | PMID
Acetyl CoA C acyltransferase  decanoyl CoA | Acetyl-CoA + Decanoyl CoA <=> 3-Oxododecanoyl-CoA + CoA | cytosol | 2.3.1.16 | WP_084119311.1 | -
Acetyl CoA C acyltransferase  dodecanoyl CoA | Acetyl-CoA + Dodecanoyl CoA n C120CoA <=> 3-Oxotetradecanoyl-CoA + CoA | cytosol | - | WP_084119311.1 | -
Acyl CoA dehydrogenase  2 methylbutnoyl CoA | O2 + 2 2-Methylbutanoyl-CoA => 2 H2O + 2 Trans-2-Methylbut-2-enoyl-CoA | cytosol | 1.3.99.2 | WP_084119312.1 or WP_084119881.1 | -
Acyl CoA dehydrogenase  decanoyl CoA | NAD+ + Decanoyl CoA <=> Trans-Dec-2-enoyl-CoA + H+ + NADH | cytosol | 1.1.1, 1.3.99.3 | WP_084119660.1 or WP_084119881.1 | -
Acyl CoA dehydrogenase  dodecanoyl CoA | NAD+ + Dodecanoyl CoA n C120CoA <=> H+ + NADH + Trans Dodec 2 enoyl CoA | cytosol | - | WP_084119660.1 or WP_084119881.1 | -
3 hydroxyacyl CoA dehydrogenase | NAD+ + 3-Hydroxy-2-methylpropanoate => H+ + NADH + S Methylmalonate semialdehyde | cytosol | - | WP_084119309.1 | -
B-ketoacyl synthetase (n-C14:0) | Acetyl-CoA + 17 H+ + 6 Malonyl-CoA + 12 NADPH => 6 CO2 + 7 CoA + 5 H2O + 12 NADP+ + Tetradecanoate (n-C14:0) | cytosol | 2.3.1.41 | WP_084121001.1 and WP_084121751.1 | -